Organism: Mus musculus
Source: Rat Genome Database disease ontology annotations
Evidence codes: ISO sequence orthology

Genes annotated directly (1):
- Agl (amylo-1,6-glucosidase, 4-alpha-glucanotransferase): ISO from ClinVar PMID:10655153

Disease: Glycogen Storage Disease IIIA
Identifier: DOID:9000150
Synonyms: GSD IIIA
Parent terms: is a glycogen storage disease III
